methylerythritol phosphate pathway I

Organism: Zea mays Ki11
Source: MaizeGDB_E2P2_Ki11 E2P2 pathway table (computationally predicted pathway/genome database)
The source copy stores no step order; order and directions below are inferred from shared metabolites.

Identifier: NONMEVIPP-PWY
Synonyms: nonmevalonate isopentenyl diphosphate biosynthesis; methylerythritol phosphate degradation; MEP degradation; deoxyxylulose phosphate pathway; DOXP pathway; Rohmer pathway; isopentenyl diphosphate biosynthesis -- mevalonate-independent; nonmevalonate isoprenoid pathway; MEP pathway
Pathway class: Methylerythritol Phosphate Pathways
Linked pathways: 3-methylbut-3-en-1-yl diphosphate -> geranyl diphosphate biosynthesis -> Polyprenyl Biosynthesis; prenyl diphosphate -> geranyl diphosphate biosynthesis; D-glyceraldehyde 3-phosphate -> Glycolysis; pyruvate -> Glycolysis
Evidence in the reference record: experimental

Summary (from the reference record of this pathway):
General Information: The biosynthesis of isopentenyl diphosphate (IPP) occurs via two distinct routes: the mevalonate pathway I (MVA pathway) and the methylerythritol phosphate pathway I (MEP pathway, this pathway). In the former, IPP is synthesized from the condensation of three acetyl-CoA molecules; in contrast, in the MEP pathway IPP is synthesized via the condensation of pyruvate and D-glyceraldehyde 3-phosphate. For many years, the MVA pathway was considered to be the sole source of IPP in all living organisms, however, several inconsistencies led to the discovery of the MEP pathway in bacteria and plants. In plants the MVA pathway is located in the cytosol whilst the MEP pathway is found in plastids. In addition to the plastids of plants, the MEP pathway is present in many bacteria. However, it is not present in mammals.

Reactions in order:
1. H+ + pyruvate + D-glyceraldehyde 3-phosphate => 1-deoxy-D-xylulose 5-phosphate + CO2 (EC 2.2.1.7; DXS-RXN)
   enzyme: 1-deoxy-D-xylulose-5-phosphate synthase, encoded by Zm00030ab288570, Zm00030ab303230, Zm00030ab380150
2. 1-deoxy-D-xylulose 5-phosphate + NADPH + H+ => 2-C-methyl-D-erythritol 4-phosphate + NADP+ (EC 1.1.1.267; DXPREDISOM-RXN)
   enzyme: 1-deoxy-D-xylulose-5-phosphate reductoisomerase, encoded by Zm00030ab126670, Zm00030ab303230, Zm00030ab336540
3. H+ + 2-C-methyl-D-erythritol 4-phosphate + CTP => 4-(cytidine 5'-diphospho)-2-C-methyl-D-erythritol + diphosphate (EC 2.7.7.60; 2.7.7.60-RXN)
   enzyme: 2-C-methyl-D-erythritol 4-phosphate cytidylyltransferase, encoded by Zm00030ab145420, Zm00030ab368340
4. 4-(cytidine 5'-diphospho)-2-C-methyl-D-erythritol + ATP => H+ + 2-phospho-4-(cytidine 5'-diphospho)-2-C-methyl-D-erythritol + ADP (EC 2.7.1.148; 2.7.1.148-RXN)
   enzyme: 4-(cytidine 5'-diphospho)-2-C-methyl-D-erythritol kinase, encoded by Zm00030ab150380
5. 2-phospho-4-(cytidine 5'-diphospho)-2-C-methyl-D-erythritol => 2-C-methyl-D-erythritol-2,4-cyclodiphosphate + CMP (EC 4.6.1.12; RXN0-302)
   enzyme: 2-C-methyl-D-erythritol 2,4-cyclodiphosphate synthase, encoded by Zm00030ab188170, Zm00030ab252410, Zm00030ab300690
6. (E)-4-hydroxy-3-methylbut-2-en-1-yl diphosphate + 2 reduced ferredoxin [iron-sulfur] cluster + 2 H+ => prenyl diphosphate + 2 oxidized ferredoxin [iron-sulfur] cluster + H2O (EC 1.17.7.4; RXN0-884)
   enzyme: 4-hydroxy-3-methylbut-2-enyl diphosphate reductase, encoded by Zm00030ab056330
7. prenyl diphosphate <=> 3-methylbut-3-en-1-yl diphosphate (EC 5.3.3.2; IPPISOM-RXN)
   enzyme: isopentenyl-diphosphate Delta-isomerase, encoded by Zm00030ab193510, Zm00030ab288830, Zm00030ab325770, Zm00030ab351740

Genes (16): Zm00030ab288570, Zm00030ab303230, Zm00030ab380150, Zm00030ab126670, Zm00030ab336540, Zm00030ab145420, Zm00030ab368340, Zm00030ab150380, Zm00030ab188170, Zm00030ab252410, Zm00030ab300690, Zm00030ab056330, Zm00030ab193510, Zm00030ab288830, Zm00030ab325770, Zm00030ab351740
